Organism: Photobacterium andalusiense. Proteins placed by automatic annotation (unreviewed entries).

Sub-pathway: sn-glycerol 3-phosphate from glycerol
Step 1 of 1: glycerol kinase (EC 2.7.1.30). Genes: glpK (PAND9192_02958, A0A1Y6MKT3)
  glycerol + ATP = sn-glycerol 3-phosphate + ADP + H(+) [RHEA:21644]

Sub-pathway: glycerone phosphate from sn-glycerol 3-phosphate (anaerobic route)
Step 1 of 1: glycerol-3-phosphate dehydrogenase (EC 1.1.5.3). Genes: glpB (PAND9192_03892, A0A1Y6MSG1), glpA (PAND9192_03893, A0A1Y6MU77)
  a quinone + sn-glycerol 3-phosphate = dihydroxyacetone phosphate + a quinol [RHEA:18977]

Pathway: glycerol degradation via glycerol kinase pathway (polyol metabolism) in Photobacterium andalusiense.
